A KEGG organism pathway
Organism: Streptomyces liangshanensis (Prokaryotes > Bacteria > Actinomycetota > Streptomyces)
Genes are placed on KEGG's reference pathway by orthology. The organism may not use every step.

## Genes
* HA039_17200: single-stranded DNA-binding protein [K03111]
* HA039_23095: single-stranded DNA-binding protein [K03111]
* recF (HA039_17050): DNA replication/repair protein RecF [K03629]
* recO (HA039_23825): DNA repair protein RecO [K03584]
* recR (HA039_15395): recombination protein RecR [K06187]
* recA (HA039_08395): recombinase RecA [K03553]
* polA (HA039_26095): DNA polymerase I [K02335; EC 2.7.7.7]
* ruvA (HA039_28670): Holliday junction branch migration protein RuvA [K03550]
* ruvB (HA039_28675): Holliday junction branch migration DNA helicase RuvB [K03551; EC 5.6.2.4]
* ruvC (HA039_28665): crossover junction endodeoxyribonuclease RuvC [K01159; EC 3.1.21.10]
* recG (HA039_09185): ATP-dependent DNA helicase RecG [K03655; EC 5.6.2.4]
* HA039_22880: ATP-dependent RecD-like DNA helicase [K03581; EC 3.1.11.5]
* dnaE (HA039_25735): DNA polymerase III subunit alpha [K02337; EC 2.7.7.7]
* dnaN (HA039_17060): DNA polymerase III subunit beta [K02338; EC 2.7.7.7]
* HA039_18020: DNA polymerase III subunit gamma and tau [K02343; EC 2.7.7.7]
* holA (HA039_23685): DNA polymerase III subunit delta [K02340; EC 2.7.7.7]
* HA039_15015: DNA polymerase III subunit delta' [K02341; EC 2.7.7.7]
* HA039_06700: 3'-5' exonuclease [K02342; EC 2.7.7.7]
* HA039_26820: DEDDh family exonuclease [K02342; EC 2.7.7.7]
* HA039_28595: 3'-5' exonuclease [K02342; EC 2.7.7.7]
* HA039_28905: primosomal protein N' [K04066; EC 5.6.2.4]

Name of this pathway: Homologous recombination - Streptomyces liangshanensis
KEGG pathway slia03440
Class: Genetic Information Processing > Replication and repair

Homologous recombination (HR) is essential for the accurate repair of DNA double-strand breaks (DSBs), potentially lethal lesions. HR takes place in the late S-G2 phase of the cell cycle and involves the generation of a single-stranded region of DNA, followed by strand invasion, formation of a Holliday junction, DNA synthesis using the intact strand as a template, branch migration and resolution. It is investigated that RecA/Rad51 family proteins play a central role. The breast cancer susceptibility protein Brca2 and the RecQ helicase BLM (Bloom syndrome mutated) are tumor suppressors that maintain genome integrity, at least in part, through HR.
